# Multi-process regulation > Programmed Cell Death (PCD) system > vacuole-mediated cell death > cysteine protease (XCP)

Organism: Triticum aestivum
Source: MapMan bin assignment (PLAZA 5.0)

Genes assigned to this bin (9):
LOC123103090, LOC123103958, LOC123111288, LOC123130859, LOC123138000, LOC123145282, LOC123179905, LOC123186355, TraesCS5D03G0377000

Identifier: 27.2.4.4
Parent bin: Multi-process regulation > Programmed Cell Death (PCD) system > vacuole-mediated cell death
